Organism: Marinomonas rhizomae. Proteins placed by automatic annotation (unreviewed entries).

Member: dTDP-4-dehydrorhamnose reductase (EC 1.1.1.133). Genes: DFP80_10920 (A0A366J3V5)
  dTDP-beta-L-rhamnose + NADP(+) = dTDP-4-dehydro-beta-L-rhamnose + NADPH + H(+) [RHEA:21796]

Pathway: LPS O-antigen biosynthesis (bacterial outer membrane biogenesis) in Marinomonas rhizomae.
